Organism: Cucumis sativus
Source: MapMan bin assignment (MapMan store resource 536)

Genes assigned to this bin (3):
- csav3_4g001850
- csav3_2g006820
- csav3_2g003060

MapMan bin: RNA biosynthesis > transcriptional regulation > transcriptional repression > transcriptional co-repressor (TPL/TPR)
Identifier: 15.5.51.1
Parent bin: RNA biosynthesis > transcriptional regulation > transcriptional repression
